Solute transport > porins > outer membrane porin (OEP23)
Solanum tuberosum, MapMan bin assignment (PLAZA 5.0)

Identifier: 24.4.3
Parent bin: Solute transport > porins

Genes assigned to this bin (1):
- LOC102582138 (UPF0548 protein At2g17695-like)
